Organism: Tolypocladium capitatum. Proteins placed by automatic annotation (unreviewed entries).

Sub-pathway: S-methyl-5-thio-alpha-D-ribose 1-phosphate from S-methyl-5'-thioadenosine (phosphorylase route)
Step 1 of 1: S-methyl-5'-thioadenosine phosphorylase (EC 2.4.2.28). Genes: TCAP_01887 (A0A2K3QL11)
  S-methyl-5'-thioadenosine + phosphate = 5-(methylsulfanyl)-alpha-D-ribose 1-phosphate + adenine [RHEA:11852]

Sub-pathway: L-methionine from S-methyl-5-thio-alpha-D-ribose 1-phosphate
Step 1 of 6: S-methyl-5-thioribose-1-phosphate isomerase (EC 5.3.1.23). Genes: MRI1 (TCAP_06762, A0A2K3Q726)
  5-(methylsulfanyl)-alpha-D-ribose 1-phosphate = 5-(methylsulfanyl)-D-ribulose 1-phosphate [RHEA:19989]
Step 2 of 6: methylthioribulose 1-phosphate dehydratase (EC 4.2.1.109). Genes: MDE1 (TCAP_07359, A0A2K3PZD8)
  5-(methylsulfanyl)-D-ribulose 1-phosphate = 5-methylsulfanyl-2,3-dioxopentyl phosphate + H2O [RHEA:15549]
Step 5 of 6: acireductone dioxygenase (Fe(2+)-requiring) (EC 1.13.11.54); acireductone dioxygenase (Ni(2+)-requiring) (EC 1.13.11.53). Genes: ADI1 (TCAP_00626, A0A2K3QPL0)
  1,2-dihydroxy-5-(methylsulfanyl)pent-1-en-3-one + O2 = 4-methylsulfanyl-2-oxobutanoate + formate + 2 H(+) [RHEA:24504]
  1,2-dihydroxy-5-(methylsulfanyl)pent-1-en-3-one + O2 = 3-(methylsulfanyl)propanoate + CO + formate + 2 H(+) [RHEA:14161]

Pathway: L-methionine biosynthesis via salvage pathway (amino-acid biosynthesis) in Tolypocladium capitatum.
